# Alanine, aspartate and glutamate metabolism - Legionella pneumophila Corby
KEGG pathway lpc00250
Organism: Legionella pneumophila Corby (Prokaryotes > Bacteria > other Gammaproteobacteria > Legionella)
Derived from the reference map by orthology, which does not show that the pathway is active here.
Class: Metabolism > Amino acid metabolism

GABA (gamma-Aminobutyrate) shunt (module M00027, partly present):
Step 1: L-Glutamate => 4-Aminobutanoate. Reaction R00261. No gene is listed for this step.
Step 2: 4-Aminobutanoate <=> Succinate semialdehyde. 4-Aminobutanoate + 2-Oxoglutarate <=> Succinate semialdehyde + L-Glutamate (R01648, EC 2.6.1.19). Catalysed by 4-aminobutyrate aminotransferase / (S)-3-amino-2-methylpropionate transaminase / 5-aminovalerate transaminase: gabT (LPC_0315).
Step 3: Succinate semialdehyde => Succinate. Succinate semialdehyde + NAD+ + H2O <=> Succinate + NADH + H+ (R00713, EC 1.2.1.16). Catalysed by succinate-semialdehyde dehydrogenase / glutarate-semialdehyde dehydrogenase: gabD (LPC_1008). Alternatively: Succinate semialdehyde + NADP+ + H2O <=> Succinate + NADPH + H+ (R00714, EC 1.2.1.16, 1.2.1.79). Catalysed by succinate-semialdehyde dehydrogenase / glutarate-semialdehyde dehydrogenase: gabD.

Further reactions:
L-Glutamate <=> Ammonia + 2-Oxoglutarate. L-Glutamate + NAD+ + H2O <=> 2-Oxoglutarate + Ammonia + NADH + H+ (R00243, EC 1.4.1.2). Catalysed by glutamate dehydrogenase: LPC_0322, LPC_1006.
L-Glutamate <=> Ammonia + 2-Oxoglutarate. L-Glutamate + NADP+ + H2O <=> 2-Oxoglutarate + Ammonia + NADPH + H+ (R00248, EC 1.4.1.4). Catalysed by glutamate dehydrogenase (NADP+): LPC_2234.
L-Glutamate => L-Glutamine. ATP + L-Glutamate + Ammonia <=> ADP + Orthophosphate + L-Glutamine (R00253, EC 6.3.1.2). Catalysed by glutamine synthetase: glnA (LPC_0780), LPC_1721.
L-Glutamine => Ammonia + L-Glutamate. L-Glutamine + H2O <=> L-Glutamate + Ammonia (R00256, EC 3.5.1.2, 6.3.5.5). Catalysed by glutaminase: LPC_0319; carbamoyl-phosphate synthase large subunit: carB (LPC_0516); carbamoyl-phosphate synthase small subunit: carA (LPC_1507); phosphoribosylformylglycinamidine synthase subunit PurQ / glutaminase: purQ (LPC_1107).
L-Glutamine => Carbamoyl phosphate. 2 ATP + L-Glutamine + HCO3- + H2O <=> 2 ADP + Orthophosphate + L-Glutamate + Carbamoyl phosphate (R00575, EC 6.3.5.5). Catalysed by carbamoyl-phosphate synthase large subunit: carB; carbamoyl-phosphate synthase small subunit: carA.
L-Glutamine => D-Glucosamine 6-phosphate. L-Glutamine + D-Fructose 6-phosphate <=> L-Glutamate + D-Glucosamine 6-phosphate (R00768, EC 2.6.1.16). Catalysed by glutamine---fructose-6-phosphate transaminase (isomerizing): LPC_3120.
L-Glutamine => 5-Phosphoribosylamine. 5-Phosphoribosylamine + Diphosphate + L-Glutamate <=> L-Glutamine + 5-Phospho-alpha-D-ribose 1-diphosphate + H2O (R01072, EC 2.4.2.14). Catalysed by amidophosphoribosyltransferase: purF (LPC_1105).
(S)-1-Pyrroline-5-carboxylate <=> L-Glutamate. (S)-1-Pyrroline-5-carboxylate + NAD+ + 2 H2O <=> L-Glutamate + NADH + H+ (R00707, EC 1.2.1.88). Catalysed by RHH-type transcriptional regulator, proline utilization regulon repressor / proline dehydrogenase / delta 1-pyrroline-5-carboxylate dehydrogenase: putA (LPC_1125).
(S)-1-Pyrroline-5-carboxylate <=> L-Glutamate. (S)-1-Pyrroline-5-carboxylate + NADP+ + 2 H2O <=> L-Glutamate + NADPH + H+ (R00708, EC 1.2.1.88). Catalysed by RHH-type transcriptional regulator, proline utilization regulon repressor / proline dehydrogenase / delta 1-pyrroline-5-carboxylate dehydrogenase: putA.
Pyruvate => L-Alanine. L-Alanine + NAD+ + H2O <=> Pyruvate + Ammonia + NADH + H+ (R00396, EC 1.4.1.1). Catalysed by alanine dehydrogenase: ald (LPC_2367).
L-Aspartate <=> Oxaloacetate. L-Aspartate + 2-Oxoglutarate <=> Oxaloacetate + L-Glutamate (R00355, EC 2.6.1.1). Catalysed by aspartate aminotransferase: aatA (LPC_0093), aspB (LPC_1936).
L-Aspartate => Oxaloacetate. L-Aspartate + H2O + Oxygen <=> Oxaloacetate + Ammonia + Hydrogen peroxide (R00357, EC 1.4.3.16). Catalysed by L-aspartate oxidase: nadB (LPC_2495).
L-Asparagine => L-Aspartate. L-Asparagine + H2O <=> L-Aspartate + Ammonia (R00485, EC 3.5.1.1). Catalysed by L-asparaginase: asg (LPC_3159).
L-Aspartate <=> L-Asparagine. ATP + L-Aspartate + L-Glutamine + H2O <=> AMP + Diphosphate + L-Asparagine + L-Glutamate (R00578, EC 6.3.5.4). Catalysed by asparagine synthase (glutamine-hydrolysing): wbmI (LPC_3262).
L-Aspartate => N6-(1,2-Dicarboxyethyl)-AMP. GTP + IMP + L-Aspartate <=> GDP + Orthophosphate + N6-(1,2-Dicarboxyethyl)-AMP (R01135, EC 6.3.4.4). Catalysed by adenylosuccinate synthase: purA (LPC_2858).
N6-(1,2-Dicarboxyethyl)-AMP => Fumarate. N6-(1,2-Dicarboxyethyl)-AMP <=> Fumarate + AMP (R01083, EC 4.3.2.2). Catalysed by adenylosuccinate lyase: purB (LPC_2494).
L-Aspartate => N-Carbamoyl-L-aspartate. Carbamoyl phosphate + L-Aspartate <=> Orthophosphate + N-Carbamoyl-L-aspartate (R01397, EC 2.1.3.2). Catalysed by aspartate carbamoyltransferase catalytic subunit: pyrB (LPC_2715).
L-Aspartate => N-(L-Arginino)succinate. ATP + L-Citrulline + L-Aspartate <=> AMP + Diphosphate + N-(L-Arginino)succinate (R01954, EC 6.3.4.5). Catalysed by argininosuccinate synthase: argG (LPC_2852).
N-(L-Arginino)succinate => Fumarate. N-(L-Arginino)succinate <=> Fumarate + L-Arginine (R01086, EC 4.3.2.1). Catalysed by argininosuccinate lyase: argH (LPC_2851).
